MapMan bin: Chromatin organisation > nucleosome remodeling > SWR1 chromatin remodeling complex > component SWC6
Species: Glycine max
Database: MapMan bin assignment (PLAZA 5.0)
Identifier: 12.4.4.3
Parent bin: Chromatin organisation > nucleosome remodeling > SWR1 chromatin remodeling complex

Genes assigned to this bin (2):
- LOC100807878 (SWR1 complex subunit 6)
- LOC100804465 (SWR1 complex subunit 6)
